A KEGG organism pathway
Organism: Bradyrhizobium brasilense CB627 (Prokaryotes > Bacteria > Alphaproteobacteria > Bradyrhizobium)
Derived from the reference map by orthology, which does not show that the pathway is active here.

## Reactions
- Phthalate => cis-4,5-Dihydroxycyclohexa-1(6),2-diene-1,2-dicarboxylate. Phthalate + Oxygen + NADH + H+ <=> cis-4,5-Dihydroxycyclohexa-1(6),2-diene-1,2-dicarboxylate + NAD+ (R03630, EC 1.14.12.7). Catalysed by phthalate 4,5-dioxygenase: QA636_27065, QA636_42020.
- 3,4-Dihydroxybenzoate => 3-Carboxy-cis,cis-muconate. 3,4-Dihydroxybenzoate + Oxygen <=> 3-Carboxy-cis,cis-muconate (R01631, EC 1.13.11.3). Catalysed by protocatechuate 3,4-dioxygenase, alpha subunit: pcaG (QA636_42100), pcaG (QA636_42130); protocatechuate 3,4-dioxygenase, beta subunit: pcaH (QA636_42105), pcaH (QA636_42135).
- Fluorene => Fluoren-9-ol. Fluorene + Oxygen + NADH + H+ <=> Fluoren-9-ol + NAD+ + H2O (R05422, EC 1.14.12.12, 1.14.12.-). Catalysed by naphthalene 1,2-dioxygenase ferredoxin component: QA636_11260.
- Fluorene => (+)-(3S,4R)-cis-3,4-Dihydroxy-3,4-dihydrofluorene. Fluorene + Oxygen + NADH + H+ <=> (+)-(3S,4R)-cis-3,4-Dihydroxy-3,4-dihydrofluorene + NAD+ (R05423, EC 1.14.12.12). Catalysed by naphthalene 1,2-dioxygenase ferredoxin component: QA636_11260.
- Anthracene => Anthracene-cis-1,2-dihydrodiol. Anthracene + Oxygen + NADH + H+ <=> Anthracene-cis-1,2-dihydrodiol + NAD+ (R07704, EC 1.14.12.12). Catalysed by naphthalene 1,2-dioxygenase ferredoxin component: QA636_11260.
- Benzo[a]pyrene => Benzo[a]pyrene-cis-9,10-dihydrodiol. Benzo[a]pyrene + Oxygen + NADH + H+ <=> Benzo[a]pyrene-cis-9,10-dihydrodiol + NAD+ (R09159, EC 1.14.12.12). Catalysed by naphthalene 1,2-dioxygenase ferredoxin component: QA636_11260.

This pathway is Polycyclic aromatic hydrocarbon degradation - Bradyrhizobium brasilense CB627.
KEGG pathway bbra00624
Class: Metabolism > Xenobiotics biodegradation and metabolism
